Glycerophospholipid metabolism in Cryobacterium frigoriphilum

Class: Membrane lipid metabolism. Proteins placed by automatic annotation (unreviewed entries).

Member: glycerol-3-phosphate dehydrogenase [NAD(P)(+)] (EC 1.1.1.94); glycerol-3-phosphate dehydrogenase (NAD(+)) (EC 1.1.1.8). Genes: gpsA (E3T55_02390, A0A4R9AB70)
  sn-glycerol 3-phosphate + NAD(+) = dihydroxyacetone phosphate + NADH + H(+) [RHEA:11092]
  sn-glycerol 3-phosphate + NADP(+) = dihydroxyacetone phosphate + NADPH + H(+) [RHEA:11096]
